KBase model GCF_000304355.2: Ubiquinone and other terpenoid-quinone biosynthesis
Organism: Methanoculleus bourgensis MS2
11 reactions and 5 genes.
The model file names no subsystems; reactions are grouped by the subsystem or pathway that their identifiers have in BiGG, VMH, KEGG or MetaCyc, so a group may be only a fragment of its pathway.

1. L-Tyrosine:2-oxoglutarate aminotransferase, EC 2.6.1.1, 2.6.1.5, 2.6.1.57
   2-Oxoglutarate + L-Tyrosine <=> L-Glutamate + p-hydroxyphenylpyruvate  (cytosol)
   Genes: (BN140_RS05850 and BN140_RS00015 and BN140_RS07450 and BN140_RS11125 and hisC) or hisC
   KEGG R00734

2. S-adenosyl-L-methionine:3-(all-trans-octaprenyl)benzene-1,2-diol 2-O-methyltransferase, EC 2.1.1.222
   S-Adenosyl-L-methionine + 2-Octaprenyl-6-hydroxyphenol => S-Adenosyl-homocysteine + H+ + 2-Octaprenyl-6-methoxyphenol  (cytosol)
   KEGG R04988

3. (1R,6R)-6-hydroxy-2-succinylcyclohexa-2,4-diene-1-carboxylate hydrolyase (2-succinylbenzoate-forming), EC 4.2.1.113
   SHCHC => H2O + Succinylbenzoate  (cytosol)
   KEGG R04031

4. O-Succinylbenzoate:CoA ligase (AMP-forming), EC 6.2.1.26
   ATP + CoA + Succinylbenzoate => PPi + AMP + H+ + Succinylbenzoyl-CoA  (cytosol)
   KEGG R04030

5. O-Succinylbenzoyl-CoA 1,4-dihydroxy-2-naphthoate-lyase, EC 4.1.3.36
   Succinylbenzoyl-CoA => CoA + 1-4-Dihydroxy-2-naphthoate  (cytosol)
   KEGG R04150

6. Chorismate hydroxymutase, EC 5.4.4.2, 5.4.99.6
   Chorismate => Isochorismate  (cytosol)
   KEGG R01717

7. all-trans-octaprenyl-diphosphate:4-hydroxybenzoate 3-octaprenyltransferase, EC 2.5.1.-, 2.5.1.39
   4-Hydroxybenzoate + Farnesylfarnesylgeraniol => PPi + H+ + 3-Octaprenyl-4-hydroxybenzoate  (cytosol)
   KEGG R05615

8. 3-octaprenyl-4-hydroxybenzoate carboxy-lyase, EC 4.1.1.-
   H+ + 3-Octaprenyl-4-hydroxybenzoate => CO2 + 2-Octaprenylphenol  (cytosol)
   KEGG R04986

9. rxn03397_c0, EC 2.1.1.201
   S-Adenosyl-L-methionine + 2-Octaprenyl-6-methoxy-1,4-benzoquinone => S-Adenosyl-homocysteine + H+ + 2-Octaprenyl-3-methyl-6-methoxy-1,4-benzoquinone  (cytosol)
   KEGG R04990

10. 2-Octaprenyl-3-methyl-6-methoxy-1,4-benzoquinone ,NADPH2:oxygen oxidoreductase, EC 1.14.13.-
   NADPH + O2 + H+ + 2-Octaprenyl-3-methyl-6-methoxy-1,4-benzoquinone => H2O + NADP + 2-Octaprenyl-3-methyl-5-hydroxy-6-methoxy-1,4-benzoquinone  (cytosol)
   KEGG R06146

11. 3-demethylubiquinone-9 3-o-methyltransferase, EC 2.1.1.64
   S-Adenosyl-L-methionine + 2-Octaprenyl-3-methyl-5-hydroxy-6-methoxy-1,4-benzoquinone => S-Adenosyl-homocysteine + H+ + Ubiquinone-8  (cytosol)
   KEGG R05614